DNA replication - Pseudoduganella flava
KEGG pathway mfla03030
Organism: Pseudoduganella flava (Prokaryotes > Bacteria > Betaproteobacteria > Pseudoduganella)
Derived from the reference map by orthology, which does not show that the pathway is active here.
Class: Genetic Information Processing > Replication and repair

Genes:
dnaQ (GO485_00165): DNA polymerase III subunit epsilon [K02342; EC 2.7.7.7]
GO485_00595: 3'-5' exonuclease [K02342; EC 2.7.7.7]
dnaE (GO485_10965): DNA polymerase III subunit alpha [K02337; EC 2.7.7.7]
GO485_24845: DNA polymerase III subunit gamma/tau [K02343; EC 2.7.7.7]
GO485_00755: DNA polymerase III subunit delta' [K02341; EC 2.7.7.7]
GO485_13480: DNA polymerase III subunit delta [K02340; EC 2.7.7.7]
GO485_10300: DNA polymerase III subunit chi [K02339; EC 2.7.7.7]
GO485_14510: DNA polymerase III subunit beta [K02338; EC 2.7.7.7]
GO485_08495: replicative DNA helicase [K02314; EC 5.6.2.3]
GO485_11330: DNA primase [K02316; EC 2.7.7.101]
ssb (GO485_14740): single-stranded DNA-binding protein [K03111]
rnhA (GO485_00160): ribonuclease HI [K03469; EC 3.1.26.4]
GO485_28335: reverse transcriptase-like protein [K03469; EC 3.1.26.4]
rnhB (GO485_04185): ribonuclease HII [K03470; EC 3.1.26.4]
polA (GO485_20505): DNA polymerase I [K02335; EC 2.7.7.7]
ligA (GO485_04375): NAD-dependent DNA ligase LigA [K01972; EC 6.5.1.2]
